L-lysine degradation via saccharopine pathway in Leptobacterium flavescens

Class: Amino-acid degradation. Proteins placed by automatic annotation (unreviewed entries).

Sub-pathway: glutaryl-CoA from L-lysine
Step 6 of 6: dihydrolipoyllysine-residue succinyltransferase (EC 2.3.1.61). Genes: odhB (GWK08_04785, A0A6P0UHJ5)
  N(6)-[(R)-dihydrolipoyl]-L-lysyl-[protein] + succinyl-CoA = N(6)-[(R)-S(8)-succinyldihydrolipoyl]-L-lysyl-[protein] + CoA [RHEA:15213]
